Organism: Carbonactinospora thermoautotrophica. Proteins placed by automatic annotation (unreviewed entries).

Sub-pathway: acetyl-CoA from acetate
Step 1 of 2: acetate kinase (EC 2.7.2.1). Genes: ackA (LI90_415, A0A132MLU1)
  acetate + ATP = acetyl phosphate + ADP [RHEA:11352]

Pathway: acetyl-CoA biosynthesis (metabolic intermediate biosynthesis) in Carbonactinospora thermoautotrophica.
